pyrimidine deoxyribonucleotides de novo biosynthesis II

Organism: Chromochloris zofingiensis
Source: CzofingiensisCyc enzyme list, placed on PMN pathways by enzyme name (computationally predicted pathway/genome database)

Reactions in order:
1. formate + CTP + H+ => dCTP + CO2 + H2O (EC 1.1.98.6; RXN0-723)
   no enzyme is linked to this step in the database
2. H+ + H2O + dCTP => ammonium + dUTP (EC 3.5.4.13; DCTP-DEAM-RXN)
   no enzyme is linked to this step in the database
3. formate + UTP + H+ => dUTP + CO2 + H2O (EC 1.1.98.6; RXN0-724)
   no enzyme is linked to this step in the database
4. dUTP + H2O => H+ + dUMP + diphosphate (EC 3.6.1.23, 3.6.1.9; DUTP-PYROP-RXN)
   enzyme: dUTP diphosphatase, encoded by Cz05g17080, Cz07g15060
   follows step 2
5. a 5,10-methylenetetrahydrofolate + dUMP => dTMP + a 7,8-dihydrofolate (EC 2.1.1.45; THYMIDYLATESYN-RXN)
   enzyme: thymidylate synthase, encoded by Cz03g17210, Cz02g07010
6. ATP + dTMP => ADP + dTDP (EC 2.7.4.12, 2.7.4.13, 2.7.4.9; DTMPKI-RXN)
   enzyme: dTMP kinase, encoded by Cz01g01200
7. ATP + dTDP => ADP + dTTP (EC 2.7.4.6; DTDPKIN-RXN)
   no enzyme is linked to this step in the database

Genes (5): Cz05g17080, Cz07g15060, Cz03g17210, Cz02g07010, Cz01g01200

Identifier: PWY-7187
Pathway class: Pyrimidine Deoxyribonucleotide De Novo Biosynthesis
Part of: superpathway of pyrimidine deoxyribonucleotides de novo biosynthesis (E. coli)
Linked pathways: dCTP -> pyrimidine deoxyribonucleotides de novo biosynthesis I
Evidence in the reference record: experimental
